A KEGG organism pathway
Organism: Paenibacillus thiaminolyticus (Prokaryotes > Bacteria > Bacilli > Paenibacillus)
Projected from a reference pathway through KEGG orthologs, so not all of it need apply to this organism.
Only part of this genome's gene assignments is listed here.

Genes
* cysE (NDS46_26765): serine O-acetyltransferase [K00640; EC 2.3.1.30]
* NDS46_27480: undecaprenyl/decaprenyl-phosphate alpha-N-acetylglucosaminyl 1-phosphate transferase [K02851; EC 2.7.8.33, 2.7.8.35]

Name of this pathway: Exopolysaccharide biosynthesis - Paenibacillus thiaminolyticus
KEGG pathway pthi00543
Class: Metabolism > Glycan biosynthesis and metabolism

Extracellular polysaccharides or exopolysaccharides (EPS) are diverse macromolecules synthesized by microorganisms and secreted into the surrounding environment. Major parts of biofilms for bacterial communities are formed by exopolysaccharides, such as colonic acid, alginate, Psl polysaccharide, poly-N-acetyl-glucosamine and vibrio polysaccharide. Other examples of EPSs include amylovoran and stewartan in plant-pathogenic bacteria, as well as industrially used xanthan.
